Organism: Paenibacillus piri. Proteins placed by automatic annotation (unreviewed entries).

Sub-pathway: 2-hydroxy-3-oxobutyl phosphate from D-ribulose 5-phosphate
Step 1 of 1: 3,4-dihydroxy-2-butanone-4-phosphate synthase (EC 4.1.99.12). Genes: ribB (E1757_21890, A0A4R5KI44)
  D-ribulose 5-phosphate = (2S)-2-hydroxy-3-oxobutyl phosphate + formate + H(+) [RHEA:18457]
Step 1 of 1: 3,4-dihydroxy-2-butanone-4-phosphate synthase (EC 4.1.99.12); GTP cyclohydrolase II (EC 3.5.4.25). Genes: ribBA (E1757_05390, A0A4R5KVZ6)
  D-ribulose 5-phosphate = (2S)-2-hydroxy-3-oxobutyl phosphate + formate + H(+) [RHEA:18457]
  GTP + 4 H2O = 2,5-diamino-6-hydroxy-4-(5-phosphoribosylamino)-pyrimidine + formate + 2 phosphate + 3 H(+) [RHEA:23704]

Sub-pathway: 5-amino-6-(D-ribitylamino)uracil from GTP
Step 2 of 4: diaminohydroxyphosphoribosylaminopyrimidine deaminase (EC 3.5.4.26); 5-amino-6-(5-phosphoribosylamino)uracil reductase (EC 1.1.1.193). Genes: ribD (E1757_05380, A0A4R5KTR0)
  2,5-diamino-6-hydroxy-4-(5-phosphoribosylamino)-pyrimidine + H2O + H(+) = 5-amino-6-(5-phospho-D-ribosylamino)uracil + NH4(+) [RHEA:21868]
  5-amino-6-(5-phospho-D-ribitylamino)uracil + NADP(+) = 5-amino-6-(5-phospho-D-ribosylamino)uracil + NADPH + H(+) [RHEA:17845]

Sub-pathway: riboflavin from 2-hydroxy-3-oxobutyl phosphate and 5-amino-6-(D-ribitylamino)uracil
Step 1 of 2: 6,7-dimethyl-8-ribityllumazine synthase (EC 2.5.1.78). Genes: ribH (E1757_21895, A0A4R5KL61), ribH (E1757_05395, A0A4R5KUA1)
  (2S)-2-hydroxy-3-oxobutyl phosphate + 5-amino-6-(D-ribitylamino)uracil = 6,7-dimethyl-8-(1-D-ribityl)lumazine + phosphate + 2 H2O + H(+) [RHEA:26152]

Pathway: riboflavin biosynthesis (cofactor biosynthesis) in Paenibacillus piri.
